# Secondary metabolism > terpenoids

Organism: Erigeron canadensis
Source: MapMan bin assignment (PLAZA 5.0)

Secondary metabolism > terpenoids > mevalonate pathway (16):
ECA150G0012, ECA232G0651, ECA232G4060, ECA233G1039, ECA233G6046, ECA234G1456, ECA234G2490, ECA234G2741, ECA236G4661, ECA238G0717, ECA238G3407, ECA240G0026, ECA246G2228, ECA246G3990, ECA246G4607, ECA247G1776

Secondary metabolism > terpenoids > methylerythritol phosphate (MEP) pathway (16):
ECA246G5210, ECA232G0993, ECA240G0751, ECA240G0579, ECA236G0098, ECA246G3245, ECA240G2051, ECA240G1345, ECA240G0040, ECA240G0227, ECA247G3818, ECA232G0787, ECA238G4788, ECA246G0516, ECA240G3281, ECA238G2733

Secondary metabolism > terpenoids > isoprenyl diphosphate biosynthesis (9):
ECA234G3386 ECA236G0238 ECA236G1841 ECA246G0237 ECA246G1230 ECA246G4737 ECA246G5175 ECA247G0426 ECA247G2344

Secondary metabolism > terpenoids > terpene biosynthesis (60):
ECA232G1874 ECA232G3294 ECA232G3664 ECA232G4229 ECA233G0389 ECA233G1247 ECA233G1809 ECA233G1828 ECA233G1866 ECA233G2239 ECA233G2440 ECA233G4063 ECA233G4220 ECA233G5015 ECA233G5293 ECA234G0280 ECA234G0494 ECA234G0692 ECA234G1121 ECA234G1427 ECA236G0186 ECA236G1736 ECA236G2534 ECA236G2743 ECA236G2751
ECA236G4544 ECA238G0073 ECA238G0341 ECA238G0580 ECA238G1886 ECA238G3564 ECA240G0227 ECA240G0559 ECA240G0799 ECA240G3913 ECA246G1187 ECA246G1234 ECA246G2152 ECA246G5215 ECA247G0261 ECA247G0402 ECA247G0877 ECA247G1270 ECA247G1631 ECA247G1993 ECA247G2379 ECA247G2726 ECA247G2773 ECA247G2800 ECA247G3502
ECA247G3548 ECA247G4049 ECA248G0479 ECA248G1082 ECA248G1153 ECA248G1738 ECA248G2497 ECA248G3085 ECA248G3558 ECA248G3681

Secondary metabolism > terpenoids > cycloartenol biosynthesis (8):
ECA234G2922, ECA236G2010, ECA247G3171, ECA232G0769, ECA233G4387, ECA238G4260, ECA232G3294, ECA246G2861

Secondary metabolism > terpenoids > carotenoid biosynthesis (29):
- ECA233G1666
- ECA247G0804
- ECA240G2539
- ECA246G0578
- ECA248G2645
- ECA238G2565
- ECA248G2999
- ECA236G1248
- ECA246G2703
- ECA246G3075
- ECA233G5258
- ECA232G2017
- ECA233G4327
- ECA248G1435
- ECA238G1720
- ECA233G5222
- ECA233G2015
- ECA234G3403
- ECA238G3835
- ECA238G4204
- ECA232G4402
- ECA233G3103
- ECA246G4238
- ECA246G3267
- ECA246G0302
- ECA233G2833
- ECA233G3882
- ECA248G1731
- ECA233G3739

Identifier: 9.1
Parent bin: Secondary metabolism
Child terms with annotated genes: Secondary metabolism > terpenoids > mevalonate pathway (16); Secondary metabolism > terpenoids > methylerythritol phosphate (MEP) pathway (16); Secondary metabolism > terpenoids > isoprenyl diphosphate biosynthesis (9); Secondary metabolism > terpenoids > terpene biosynthesis (60); Secondary metabolism > terpenoids > cycloartenol biosynthesis (8); Secondary metabolism > terpenoids > carotenoid biosynthesis (29)
